AGORA2 Fusobacterium massiliense DSM 103085: Lipopolysaccharide biosynthesis
Organism: Fusobacterium massiliense DSM 103085
30 reactions and 21 genes.

- D-Arabinose 5-phosphate + H2O + Phosphoenolpyruvate ⇌ 3-Deoxy-D-manno-octulosonate 8-phosphate + phosphate in the cytosol. 3-deoxy-D-manno-octulosonic-acid 8-phosphate synthease, reversible (EC 2.5.1.55), encoded by BQ2505_RS04640. MetaNetX MNXR3176.
- H2O + 3-Deoxy-D-manno-octulosonate 8-phosphate → 3-Deoxy-D-manno-2-octulosonate + phosphate in the cytosol. 3-deoxy-manno-octulosonate-8-phosphatase (EC 3.1.3.45), encoded by BQ2505_RS04825. MetaNetX MNXR3175.
- CTP + 3-Deoxy-D-manno-2-octulosonate → CMP-3-deoxy-D-manno-octulosonate + Diphosphate in the cytosol. 3-deoxy-manno-octulosonate cytidylyltransferase (EC 2.7.7.38), encoded by BQ2505_RS06870. MetaNetX MNXR69298.
- CMP-3-deoxy-D-manno-octulosonate + KDO-lipid IV(A) ⇌ CMP + H+ + KDO(2)-lipid IV(A) in the cytosol. 3-deoxy-D-manno-octulosonic acid transferase (EC 2.4.99.13), encoded by BQ2505_RS04840. MetaNetX MNXR3620.
- Dodecanoyl-ACP (n-C12:0ACP) + KDO(2)-lipid IV(A) → acyl carrier protein + KDO(2)-lipid IV(A) with laurate in the cytosol. Endotoxin Synthesis (lauroyl transferase) (EC 2.3.1.-), encoded by BQ2505_RS05405. MetaNetX MNXR37169.
- KDO(2)-lipid IV(A) with laurate + Myristoyl-ACP (n-C14:0ACP) → acyl carrier protein + KDO(2)-lipid (A) in the cytosol. Endotoxin Synthesis (myristoyl transferase) (EC 2.3.1.-), no gene assigned. MetaNetX MNXR26675.
- ADP-L-glycero-D-manno-heptose + KDO(2)-lipid (A) → ADP + H+ + heptosyl-kdo2-lipidA in the cytosol. heptosyltransferase I (LPS core synthesis) (EC 2.4.1.-), no gene assigned. MetaNetX MNXR2941.
- ADP-L-glycero-D-manno-heptose + heptosyl-kdo2-lipidA → ADP + H+ + heptosyl-heptosyl-kdo2-lipidA in the cytosol. heptosyltransferase II (LPS core synthesis) (EC 2.4.1.-), encoded by BQ2505_RS04980 or (BQ2505_RS08125 or BQ2505_RS08140). MetaNetX MNXR2942.
- ATP + heptosyl-heptosyl-kdo2-lipidA → ADP + H+ + phospho-heptosyl-heptosyl-kdo2-lipidA in the cytosol. LPS heptose kinase I (LPS core synthesis) (EC 2.7.1.166), no gene assigned. MetaNetX MNXR69227.
- ADP-L-glycero-D-manno-heptose + phospho-heptosyl-heptosyl-kdo2-lipidA → ADP + H+ + heptosyl-phospho-heptosyl-heptosyl-kdo2-lipidA in the cytosol. heptosyltransferase III (LPS core synthesis) (EC 2.4.1.-), no gene assigned. MetaNetX MNXR83108.
- ATP + heptosyl-phospho-heptosyl-heptosyl-kdo2-lipidA → ADP + H+ + phospho-heptosyl-phospho-heptosyl-heptosyl-kdo2-lipidA in the cytosol. LPS heptose kinase II (LPS core synthesis) (EC 2.7.1.167), encoded by BQ2505_RS04295 or BQ2505_RS08130. MetaNetX MNXR69228.
- CMP-3-deoxy-D-manno-octulosonate + phospho-heptosyl-phospho-heptosyl-heptosyl-kdo2-lipidA → CMP + H+ + kdo-phospho-heptosyl-phospho-heptosyl-heptosyl-kdo2-lipidA in the cytosol. 3-deoxy-D-manno-octulosonic acid transferase III (LPS core biosynthesis) (EC 2.4.99.12), no gene assigned. MetaNetX MNXR69478.
- dTDP-L-rhamnose + kdo-phospho-heptosyl-phospho-heptosyl-heptosyl-kdo2-lipidA → dTDP + H+ + inner core oligosaccharide lipid A (E coli) in the cytosol. rhamnosyltransferase I (LPS core biosynthesis) (EC 2.4.1.-), no gene assigned. MetaNetX MNXR94267.
- inner core oligosaccharide lipid A (E coli) + UDPglucose → glucosyl-inner core oligosaccharide lipid A + H+ + UDP in the cytosol. glucosyltransferase I (LPS core synthesis) (EC 2.4.1.-), no gene assigned. MetaNetX MNXR94192.
- glucosyl-inner core oligosaccharide lipid A + UDPglucose → galactosyl-glucosyl-inner core oligosaccharide lipid A + H+ + UDP in the cytosol. galactosyltransferase I (LPS core synthesis) (EC 2.4.1.-), no gene assigned. MetaNetX MNXR69104.
- galactosyl-glucosyl-inner core oligosaccharide lipid A + UDPglucose → glucosyl-galactosyl-glucosyl-inner core oligosaccharide lipid A + H+ + UDP in the cytosol. glucosyltransferase II (LPS core synthesis) (EC 2.4.1.-), no gene assigned. MetaNetX MNXR69158.
- glucosyl-galactosyl-glucosyl-inner core oligosaccharide lipid A + UDPglucose → glucosyl-glucosyl-galactosyl-glucosyl-inner core oligosaccharide lipid A + H+ + UDP in the cytosol. glucosyltransferase III (LPS core synthesis) (EC 2.4.1.-), no gene assigned. MetaNetX MNXR69159.
- ADP-L-glycero-D-manno-heptose + glucosyl-glucosyl-galactosyl-glucosyl-inner core oligosaccharide lipid A → ADP + core oligosaccharide lipid A + H+ in the cytosol. heptosyltransferase IV (LPS core synthesis) (EC 2.4.1.56), no gene assigned. MetaNetX MNXR83109.
- CMP-3-deoxy-D-manno-octulosonate + 2,3,23-Tetrakis(beta-hydroxymyristoyl)-D-glucosaminyl-1,6-beta-D-glucosamine 1,4-bisphosphate → CMP + H+ + KDO-lipid IV(A) in the cytosol. 3-deoxy-D-manno-octulosonic acid transferase (EC 2.4.99.12), encoded by BQ2505_RS04840. MetaNetX MNXR3619.
- Sedoheptulose 7-phosphate ⇌ D-Glycero-D-manno-heptose 7-phosphate in the cytosol. sedoheptulose 7-phosphate isomerase (reversible) (EC 5.3.1.-), encoded by BQ2505_RS07640. MetaNetX MNXR19002.
- ATP + D-Glycero-D-manno-heptose 7-phosphate → ADP + D-Glycero-D-manno-heptose 1,7-bisphosphate + H+ in the cytosol. D-glycero-D-manno-heptose 7-phosphate kinase (EC 2.7.1.167, 2.7.7.70), encoded by (BQ2505_RS04995 or BQ2505_RS06075 or BQ2505_RS01380) or (BQ2505_RS01380 or BQ2505_RS06075 or BQ2505_RS04995). MetaNetX MNXR58824.
- D-Glycero-D-manno-heptose 1,7-bisphosphate + H2O → D-Glycero-D-manno-heptose 1-phosphate + phosphate in the cytosol. D-glycero-D-manno-heptose 1,7-bisphosphate phosphatase (EC 3.1.3.82, 3.1.3.83), no gene assigned. MetaNetX MNXR2786.
- ATP + D-Glycero-D-manno-heptose 1-phosphate + H+ → ADP-D-glycero-D-manno-heptose + Diphosphate in the cytosol. D-glycero-D-manno-hepose 1-phosphate adenyltransferase (EC 2.7.1.167, 2.7.7.70), encoded by (BQ2505_RS01380 or BQ2505_RS04995 or BQ2505_RS06075) or (BQ2505_RS06075 or BQ2505_RS04995 or BQ2505_RS01380). MetaNetX MNXR74523.
- ADP-D-glycero-D-manno-heptose → ADP-L-glycero-D-manno-heptose in the cytosol. ADP-D-glycero-D-manno-heptose epimerase (EC 5.1.3.20), encoded by BQ2505_RS04910. MetaNetX MNXR74422.
- dTDP-4-dehydro-6-deoxy-L-mannose(2-) + H+ + NADPH ⇌ dTDP-L-rhamnose + NADP+ in the cytosol. dTDP-4-dehydrorhamnose reductase, reversible (EC 1.1.1.133), encoded by BQ2505_RS04925. MetaNetX MNXR69950.
- H2O + UDP-3-O-(3-hydroxytetradecanoyl)-N-acetylglucosamine → Acetate + UDP-3-O-(3-hydroxytetradecanoyl)-D-glucosamine in the cytosol. UDP-3-O-acetylglucosamine deacetylase (EC 3.5.1.108), encoded by BQ2505_RS06255. MetaNetX MNXR56025.
- (R)-3-Hydroxytetradecanoyl-[acyl-carrier protein] + UDP-3-O-(3-hydroxytetradecanoyl)-D-glucosamine → acyl carrier protein + H+ + UDP-2,3-bis(3-hydroxytetradecanoyl)glucosamine in the cytosol. UDP-3-O-(3-hydroxymyristoyl)glucosamine acyltransferase (EC 2.3.1.191), encoded by BQ2505_RS04510. MetaNetX MNXR38093.
- 2,3-Bis(3-hydroxytetradecanoyl)-beta-D-glucosaminyl 1-phosphate + UDP-2,3-bis(3-hydroxytetradecanoyl)glucosamine → H+ + Lipid A Disaccharide + UDP in the cytosol. Lipid A disaccaride synthase (EC 2.4.1.182), encoded by BQ2505_RS06235. MetaNetX MNXR55674.
- ATP + Lipid A Disaccharide → ADP + H+ + 2,3,23-Tetrakis(beta-hydroxymyristoyl)-D-glucosaminyl-1,6-beta-D-glucosamine 1,4-bisphosphate in the cytosol. Tetraacyldisaccharide 4kinase (EC 2.7.1.130), encoded by BQ2505_RS05825. MetaNetX MNXR5010.
- H2O + UDP-2,3-bis(3-hydroxytetradecanoyl)glucosamine → 2 H+ + 2,3-Bis(3-hydroxytetradecanoyl)-beta-D-glucosaminyl 1-phosphate + UMP in the cytosol. UDP-sugar hydrolase (EC 3.6.1.45), encoded by BQ2505_RS06240. MetaNetX MNXR5314.

Genes: BQ2505_RS04910, BQ2505_RS04840, BQ2505_RS05405, BQ2505_RS01380, BQ2505_RS04995, BQ2505_RS06075, BQ2505_RS04295, BQ2505_RS08130, BQ2505_RS04980, BQ2505_RS08125, BQ2505_RS08140, BQ2505_RS06870, BQ2505_RS04825, BQ2505_RS04640, BQ2505_RS06235, BQ2505_RS07640, BQ2505_RS04925, BQ2505_RS05825, BQ2505_RS04510, BQ2505_RS06255, BQ2505_RS06240